Pyridoxal 5'-phosphate salvage in Novosphingobium nitrogenifigens DSM 19370

Class: Cofactor metabolism. Proteins placed by automatic annotation (unreviewed entries).

Sub-pathway: pyridoxal 5'-phosphate from pyridoxine 5'-phosphate
Step 1 of 1: pyridoxal 5'-phosphate synthase (EC 1.4.3.5). Genes: pdxH (Y88_2124, F1Z572)
  pyridoxine 5'-phosphate + O2 = pyridoxal 5'-phosphate + H2O2 [RHEA:15149]
  pyridoxamine 5'-phosphate + O2 + H2O = pyridoxal 5'-phosphate + H2O2 + NH4(+) [RHEA:15817]
